A KEGG organism pathway
Organism: Acinetobacter tibetensis (Prokaryotes > Bacteria > other Gammaproteobacteria > Acinetobacter)
Derived from the reference map by orthology, which does not show that the pathway is active here.

[Genes]
* recJ (M5E07_00625): single-stranded-DNA-specific exonuclease RecJ [K07462; EC 3.1.-.-]
* ssb (M5E07_00805): single-stranded DNA-binding protein [K03111]
* recF (M5E07_00015): DNA replication/repair protein RecF [K03629]
* M5E07_05300: DNA repair protein RecO C-terminal domain-containing protein [K03584]
* recR (M5E07_07600): recombination mediator RecR [K06187]
* recA (M5E07_09095): recombinase RecA [K03553]
* polA (M5E07_02940): DNA polymerase I [K02335; EC 2.7.7.7]
* ruvA (M5E07_11110): Holliday junction branch migration protein RuvA [K03550]
* ruvB (M5E07_11115): Holliday junction branch migration DNA helicase RuvB [K03551; EC 5.6.2.4]
* ruvC (M5E07_06290): crossover junction endodeoxyribonuclease RuvC [K01159; EC 3.1.21.10]
* recG (M5E07_01630): ATP-dependent DNA helicase RecG [K03655; EC 5.6.2.4]
* M5E07_14475: UvrD-helicase domain-containing protein [K03582; EC 3.1.11.5]
* M5E07_14480: exodeoxyribonuclease V subunit gamma [K03583; EC 3.1.11.5]
* recD (M5E07_14470): exodeoxyribonuclease V subunit alpha [K03581; EC 3.1.11.5]
* dnaE (M5E07_10235): DNA polymerase III subunit alpha [K02337; EC 2.7.7.7]
* dnaN (M5E07_00010): DNA polymerase III subunit beta [K02338; EC 2.7.7.7]
* dnaX (M5E07_07330): DNA polymerase III subunit gamma/tau [K02343; EC 2.7.7.7]
* holA (M5E07_02300): DNA polymerase III subunit delta [K02340; EC 2.7.7.7]
* M5E07_09685: AAA family ATPase [K02341; EC 2.7.7.7]
* dnaQ (M5E07_04405): DNA polymerase III subunit epsilon [K14159; EC 3.1.26.4, 2.7.7.7]
* M5E07_15125: DNA polymerase III subunit chi [K02339; EC 2.7.7.7]
* M5E07_14420: primosomal protein N' [K04066; EC 5.6.2.4]

Name of this pathway: Homologous recombination - Acinetobacter tibetensis
KEGG pathway atz03440
Class: Genetic Information Processing > Replication and repair
